Gluconeogenesis in Prunella himalayana

Class: Carbohydrate biosynthesis. Proteins placed by automatic annotation (unreviewed entries).

Member: phosphoenolpyruvate carboxykinase (GTP) (EC 4.1.1.32). Genes: Pck1 (PRUHIM_R01837, A0A7K5QSM8)
  oxaloacetate + GTP = phosphoenolpyruvate + GDP + CO2 [RHEA:10388]
  L-seryl-[protein] + GTP = O-phospho-L-seryl-[protein] + GDP + H(+) [RHEA:64020]
Member: fructose-bisphosphatase (EC 3.1.3.11). Genes: Fbp2 (PRUHIM_R08748, A0A7K5QAB1), Fbp1 (PRUHIM_R08747, A0A7K5QBU1)
  beta-D-fructose 1,6-bisphosphate + H2O = beta-D-fructose 6-phosphate + phosphate [RHEA:11064]
Member: glucose-6-phosphatase (EC 3.1.3.9). Genes: G6pc2 (PRUHIM_R10144, A0A7K5QAG5), G6pc (PRUHIM_R13592, A0A7K5R0E7)
  D-glucose 6-phosphate + H2O = D-glucose + phosphate [RHEA:16689]
Member: triose-phosphate isomerase (EC 5.3.1.1); methylglyoxal synthase (EC 4.2.3.3). Genes: Tpi1 (PRUHIM_R05892, A0A7K5QRF5)
  D-glyceraldehyde 3-phosphate = dihydroxyacetone phosphate [RHEA:18585]
  dihydroxyacetone phosphate = methylglyoxal + phosphate [RHEA:17937]
